Pathway: Mycolic acid biosynthesis - Halothiobacillus diazotrophicus
KEGG pathway haz00074
Organism: Halothiobacillus diazotrophicus (Prokaryotes > Bacteria > other Gammaproteobacteria > Halothiobacillus)
Projected from a reference pathway through KEGG orthologs, so not all of it need apply to this organism.
Class: Metabolism > Lipid metabolism

Mycolic acids are alpha-alkyl, beta-hydroxy long-chain fatty acids, which are essential components of the cell walls of mycobacteria and related bacteria such as Nocardia and Rhodococcus. The structures of mycolic acids are composed of a meromycolic chain and an alpha-branch. Functional groups and carbon chain lengths vary depending on the genus, species and strain levels of bacteria. Corynebacteria also synthesize mycolic acids, called corynomycolic acids, which are shorter and less modified than mycobacterial mycolic acids. In mycobacteria, the biosynthetic pathway starts with de novo synthesis and elongation of fatty acids by FAS I and FAS II, respectively. FAS II products undergo further elongation, desaturation and modification to produce meromycolic acids, while carboxylation of very-long-chain acyl-CoA further elongated by FAS I yields carboxyacyl-CoA (alpha-branch). Mycolic beta-ketoester formed by condensation of the activated meromycolic chain and the carboxylated acyl chain, upon reduction, leads to the mature mycolate, TMM (trehalose monomycolate). Mycolyltransferase (Ag85) then catalyzes the transfer of a mycolate from TMM to the cell wall arabinogalactan and to other TMMs to form mAGP and TDM (trehalose dimycolate), respectively.

## Reactions
Malonyl-CoA + Acyl-carrier protein => Malonyl-[acyl-carrier protein]. Malonyl-CoA + Acyl-carrier protein <=> CoA + Malonyl-[acyl-carrier protein] (R01626, EC 2.3.1.39). Catalysed by [acyl-carrier-protein] S-malonyltransferase: A9404_05640.
Apo-[acyl-carrier protein] => Acyl-carrier protein. CoA + Apo-[acyl-carrier protein] <=> Adenosine 3',5'-bisphosphate + Acyl-carrier protein (R01625, EC 2.7.8.7). Catalysed by holo-[acyl-carrier protein] synthase: A9404_05310.

## Other genes on the map
A9404_03300: acyl carrier protein [K02078]
A9404_04230: hypothetical protein [K02078]
A9404_05630: acyl carrier protein [K02078]
A9404_12160: phosphopantetheine-binding protein [K02078]
A9404_12170: acyl carrier protein [K02078]
